AGORA2 Alloscardovia omnicolens F0580: Glycerophospholipid metabolism
Organism: Alloscardovia omnicolens F0580
107 reactions and 8 genes.

- 1-tetradecanoyl-sn-glycerol 3-phosphate + Tetradecanoyl-CoA (n-C14:0CoA) => CoA + 1,2-ditetradecanoyl-sn-glycerol 3-phosphate in the cytosol. myristoyl-1-acylglycerol-3-phosphate O-acyltransferase (EC 2.3.1.51), encoded by HMPREF9244_RS01785 or HMPREF9244_RS06020. MetaNetX MNXR94333.
- CTP + H+ + 1,2-ditetradecanoyl-sn-glycerol 3-phosphate => CDP-1,2-ditetradecanoylglycerol + Diphosphate in the cytosol. CDP-diacylglycerol synthetase (n-C14:0) (EC 2.7.7.41), encoded by HMPREF9244_RS05810. MetaNetX MNXR82152.
- CDP-1,2-ditetradecanoylglycerol + Glycerol 3-phosphate => CMP + H+ + Phosphatidylglycerophosphate (ditetradecanoyl, n-C14:0) in the cytosol. Phosphatidylglycerol synthase (n-C14:0) (EC 2.7.8.5), encoded by HMPREF9244_RS05770 or HMPREF9244_RS05645 or HMPREF9244_RS06070. MetaNetX MNXR69693.
- 1-hexadecanoyl-sn-glycerol 3-phosphate + Palmitoyl-CoA (n-C16:0CoA) => CoA + 1,2-dihexadecanoyl-sn-glycerol 3-phosphate in the cytosol. palmitoyl-1-acylglycerol-3-phosphate O-acyltransferase (EC 2.3.1.51), encoded by HMPREF9244_RS01785 or HMPREF9244_RS06020. MetaNetX MNXR94332.
- CTP + H+ + 1,2-dihexadecanoyl-sn-glycerol 3-phosphate => CDP-1,2-dihexadecanoylglycerol + Diphosphate in the cytosol. CDP-diacylglycerol synthetase (n-C16:0) (EC 2.7.7.41), encoded by HMPREF9244_RS05810. MetaNetX MNXR82153.
- CDP-1,2-dihexadecanoylglycerol + Glycerol 3-phosphate => CMP + H+ + Phosphatidylglycerophosphate (dihexadecanoyl, n-C16:0) in the cytosol. Phosphatidylglycerol synthase (n-C16:0) (EC 2.7.8.5), encoded by HMPREF9244_RS06070 or HMPREF9244_RS05770 or HMPREF9244_RS05645. MetaNetX MNXR69695.
- 1-anteisopentadecanoyl-sn-glycerol 3-phosphate (12-methyl-tetradecanoyl, anteiso-C15) + fa4coa,Anteiso-C15:0 CoA Anteisopentadecanoyl-CoA => CoA + H+ + 1,2-dianteisopentadecanoyl-sn-glycerol 3-phosphate (12-methyl-tetradecanoyl, anteiso-C15) in the cytosol. anteisopentadecanoyl-1-acylglycerol-3-phosphate O-acyltransferase (EC 2.3.1.51), encoded by HMPREF9244_RS01785 or HMPREF9244_RS06020. MetaNetX MNXR28675.
- CTP + H+ + 1,2-dianteisopentadecanoyl-sn-glycerol 3-phosphate (12-methyl-tetradecanoyl, anteiso-C15) => CDP-1,2-dianteisopentadecanoylglycerol (12-methyl-tetradecanoyl, anteiso-C15) + Diphosphate in the cytosol. anteisopentadecanoyl-phosphatidate cytidylyltransferase (EC 2.7.7.41), encoded by HMPREF9244_RS05810. MetaNetX MNXR80505.
- CDP-1,2-dianteisopentadecanoylglycerol (12-methyl-tetradecanoyl, anteiso-C15) + Glycerol 3-phosphate => CMP + H+ + Phosphatidylglycerophosphate (12-methyl-tetradecanoyl, anteiso-C15) in the cytosol. anteisopentadecanoyl-CDPdiacylglycerolsn-glycerol-3-phosphate 3-phosphatidyltransferase (EC 2.7.8.5), encoded by HMPREF9244_RS05770 or HMPREF9244_RS05645 or HMPREF9244_RS06070. MetaNetX MNXR28720.
- 1-isotetradecanoyl-sn-glycerol 3-phosphate (12-methyl-tridecanoyl, iso-C14) + fa1coa,Iso-C14:0 CoA Isotetradecanoyl-CoA => CoA + H+ + 1,2-diisotetradecanoyl-sn-glycerol 3-phosphate (12-methyl-tridecanoyl, iso-C14) in the cytosol. isotetradecanoyl-1-acylglycerol-3-phosphate O-acyltransferase (EC 2.3.1.51), encoded by HMPREF9244_RS01785 or HMPREF9244_RS06020. MetaNetX MNXR28673.
- CTP + H+ + 1,2-diisotetradecanoyl-sn-glycerol 3-phosphate (12-methyl-tridecanoyl, iso-C14) => CDP-1,2-diisotetradecanoylglycerol (12-methyl-tridecanoyl, iso-C14) + Diphosphate in the cytosol. isotetradecanoyl-phosphatidate cytidylyltransferase (EC 2.7.7.41), encoded by HMPREF9244_RS05810. MetaNetX MNXR80503.
- CDP-1,2-diisotetradecanoylglycerol (12-methyl-tridecanoyl, iso-C14) + Glycerol 3-phosphate => CMP + H+ + Phosphatidylglycerophosphate (12-methyltridecanoyl, iso-C14) in the cytosol. isotetradecanoyl-CDPdiacylglycerolsn-glycerol-3-phosphate 3-phosphatidyltransferase (EC 2.7.8.5), encoded by HMPREF9244_RS06070 or HMPREF9244_RS05770 or HMPREF9244_RS05645. MetaNetX MNXR28718.
- 1-isopentadecanoyl-sn-glycerol 3-phosphate (13-methyl-tetradecanoyl, iso-C15) + fa3coa,Iso-C15:0 CoA Isopentadecanoyl-CoA => CoA + H+ + 1,2-diisopentadecanoyl-sn-glycerol 3-phosphate (13-methyl-tetradecanoyl, iso-C15) in the cytosol. isopentadecanoyl-1-acylglycerol-3-phosphate O-acyltransferase (EC 2.3.1.51), encoded by HMPREF9244_RS06020 or HMPREF9244_RS01785. MetaNetX MNXR28674.
- CTP + H+ + 1,2-diisopentadecanoyl-sn-glycerol 3-phosphate (13-methyl-tetradecanoyl, iso-C15) => CDP-1,2-diisopentadecanoylglycerol (13-methyl-tetradecanoyl, iso-C15) + Diphosphate in the cytosol. isopentadecanoyl-phosphatidate cytidylyltransferase (EC 2.7.7.41), encoded by HMPREF9244_RS05810. MetaNetX MNXR80504.
- CDP-1,2-diisopentadecanoylglycerol (13-methyl-tetradecanoyl, iso-C15) + Glycerol 3-phosphate => CMP + H+ + Phosphatidylglycerophosphate (13-methyltetradecanoyl, iso-C15) in the cytosol. isopentadecanoyl-CDPdiacylglycerolsn-glycerol-3-phosphate 3-phosphatidyltransferase (EC 2.7.8.5), encoded by HMPREF9244_RS05770 or HMPREF9244_RS05645 or HMPREF9244_RS06070. MetaNetX MNXR28719.
- 1-isohexadecanoyl-sn-glycerol 3-phosphate (14-methyl-pentadecanoyl, iso-C16) + fa6coa,Iso-C16:0 CoA Isohexadecanoyl-CoA => CoA + H+ + 1,2-diisohexadecanoyl-sn-glycerol 3-phosphate (14-methyl-pentadecanoyl, iso-C16) in the cytosol. isohexadecanoyl-1-acylglycerol-3-phosphate O-acyltransferase (EC 2.3.1.51), encoded by HMPREF9244_RS06020 or HMPREF9244_RS01785. MetaNetX MNXR28676.
- CTP + H+ + 1,2-diisohexadecanoyl-sn-glycerol 3-phosphate (14-methyl-pentadecanoyl, iso-C16) => CDP-1,2-diisohexadecanoylglycerol (14-methyl-pentadecanoyl, iso-C16) + Diphosphate in the cytosol. isohexadecanoyl-phosphatidate cytidylyltransferase (EC 2.7.7.41), encoded by HMPREF9244_RS05810. MetaNetX MNXR80506.
- CDP-1,2-diisohexadecanoylglycerol (14-methyl-pentadecanoyl, iso-C16) + Glycerol 3-phosphate => CMP + H+ + Phosphatidylglycerophosphate (14-methylpentadecanoyl, iso-C16) in the cytosol. isohexadecanoyl-CDPdiacylglycerolsn-glycerol-3-phosphate 3-phosphatidyltransferase (EC 2.7.8.5), encoded by HMPREF9244_RS05770 or HMPREF9244_RS05645 or HMPREF9244_RS06070. MetaNetX MNXR28721.
- 1-acyl-sn-glycerol 3-phosphate(2-) + Dodecanoyl-ACP (n-C12:0ACP) => acyl carrier protein + 1,2-didodecanoyl-sn-glycerol 3-phosphate in the cytosol. 1-tetradecanoyl-sn-glycerol 3-phosphate O-acyltransferase (n-C12:0) (EC 2.3.1.51), encoded by HMPREF9244_RS01785 or HMPREF9244_RS06020. MetaNetX MNXR68311.
- 2-methylbutanoyl-CoA(4-) + acyl carrier protein <=> 2-methylbutanoyl-ACP,2-methylbutyryl-ACP + CoA in the cytosol. 2-methylbutanoyl-CoA[acyl-carrier-protein] transferase (EC 2.3.1.180), no gene assigned. MetaNetX MNXR53357.
- 14-methyl-hexa-decanoyl-ACP + CoA <=> acyl carrier protein + fa12coa,Anteiso-C17:0 CoA Anteisoheptadecanoyl-CoA in the cytosol. 14-methyl-hexa-decanoyl-ACP[acyl-carrier-protein] transferase (EC 2.3.1.180), no gene assigned. MetaNetX MNXR53361.
- 15-methyl-hexa-decanoyl-ACP + CoA <=> acyl carrier protein + fa11coa, Iso-C17:0 CoA Isoheptadecanoyl-CoA in the cytosol. 15-methyl-hexa-decanoyl-ACP[acyl-carrier-protein] transferase (EC 2.3.1.180), no gene assigned. MetaNetX MNXR53363.
- acyl carrier protein + Isovaleryl-CoA <=> 3-methylbutanoyl-ACP,isovaleryl-ACP + CoA in the cytosol. 3-methylbutanoyl-CoA[acyl-carrier-protein] transferase (EC 2.3.1.180), no gene assigned. MetaNetX MNXR53358.
- CoA + Octadecanoyl-ACP (n-C18:0ACP) <=> acyl carrier protein + Stearoyl-CoA (n-C18:0CoA) in the cytosol. stearyl-ACP[acyl-carrier-protein] transferase (EC 2.3.1.180), no gene assigned. MetaNetX MNXR53368.
- 1-octadecanoyl-sn-glycerol 3-phosphate + Stearoyl-CoA (n-C18:0CoA) => CoA + 1,2-dioctadecanoyl-sn-glycerol 3-phosphate in the cytosol. stearoyl-1-acylglycerol-3-phosphate O-acyltransferase (EC 2.3.1.51), encoded by HMPREF9244_RS06020 or HMPREF9244_RS01785. MetaNetX MNXR94334.
- CTP + H+ + 1,2-dioctadecanoyl-sn-glycerol 3-phosphate => CDP-1,2-dioctadecanoylglycerol + Diphosphate in the cytosol. CDP-diacylglycerol synthetase (n-C18:0) (EC 2.7.7.41), encoded by HMPREF9244_RS05810. MetaNetX MNXR82154.
- CDP-1,2-dioctadecanoylglycerol + Glycerol 3-phosphate => CMP + H+ + Phosphatidylglycerophosphate (dioctadecanoyl, n-C18:0) in the cytosol. Phosphatidylglycerol synthase (n-C18:0) (EC 2.7.8.5), encoded by HMPREF9244_RS05770 or HMPREF9244_RS05645 or HMPREF9244_RS06070. MetaNetX MNXR69698.
- H2O + Phosphatidylglycerophosphate (dioctadecanoyl, n-C18:0) => Phosphatidylglycerol (dioctadecanoyl, n-C18:0) + phosphate in the cytosol. phosphatidylglycerol phosphate phosphatase (n-C18:0) (EC 3.1.3.27), no gene assigned. MetaNetX MNXR69686.
- 2 Phosphatidylglycerol (dioctadecanoyl, n-C18:0) <=> cardiolipin (tetraoctadecanoyl, n-C18:0) + Glycerol in the cytosol. stearoyl-cardiolipin synthase (EC 2.7.8.-), no gene assigned. MetaNetX MNXR80555.
- 2 Phosphatidylglycerol (14-methyl-hexadecanoyl, anteiso-C17) <=> cardiolipin (14-methyl-hexadecanoyl, anteiso-C17) + Glycerol in the cytosol. anteisoheptadecanoyl-cardiolipin synthase (EC 2.7.8.-), no gene assigned. MetaNetX MNXR80557.
- 2 Phosphatidylglycerol (15-methyl-hexadecanoyl, iso-C17) <=> cardiolipin (15-methyl-hexadecanoyl, iso-C17) + Glycerol in the cytosol. isoheptadecanoyl-cardiolipin synthase (EC 2.7.8.-), no gene assigned. MetaNetX MNXR80556.
- CDP-1,2-dioctadecanoylglycerol + L-serine => CMP + H+ + phosphatidylserine (dioctadecanoyl, n-C18:0) in the cytosol. Phosphatidylserine syntase (n-C18:0) (EC 2.7.8.8), no gene assigned. MetaNetX MNXR69817.
- H+ + phosphatidylserine (dioctadecanoyl, n-C18:0) => CO2 + phosphatidylethanolamine (dioctadecanoyl, n-C18:0) in the cytosol. Phosphatidylserine decarboxylase (n-C18:0) (EC 4.1.1.65), no gene assigned. MetaNetX MNXR69806.
- 1-isoheptadecanoyl-sn-glycerol 3-phosphate (15-methyl-hexadecanoyl, iso-C17) + fa11coa, Iso-C17:0 CoA Isoheptadecanoyl-CoA => CoA + 1,2-diisoheptadecanoyl-sn-glycerol 3-phosphate (15-methyl-hexadecanoyl, iso-C17) in the cytosol. isoheptadecanoyl-1-acylglycerol-3-phosphate O-acyltransferase (EC 2.3.1.51), encoded by HMPREF9244_RS01785 or HMPREF9244_RS06020. MetaNetX MNXR28672.
- CTP + H+ + 1,2-diisoheptadecanoyl-sn-glycerol 3-phosphate (15-methyl-hexadecanoyl, iso-C17) => CDP-1,2-diisoheptadecanoylglycerol (15-methyl-hexadecanoyl, iso-C17) + Diphosphate in the cytosol. isoheptadecanoyl-phosphatidate cytidylyltransferase (EC 2.7.7.41), encoded by HMPREF9244_RS05810. MetaNetX MNXR80501.
- CDP-1,2-diisoheptadecanoylglycerol (15-methyl-hexadecanoyl, iso-C17) + Glycerol 3-phosphate => CMP + H+ + Phosphatidylglycerophosphate (15-methyl-hexadecanoyl, iso-C17) in the cytosol. isoheptadecanoyl-CDPdiacylglycerolsn-glycerol-3-phosphate 3-phosphatidyltransferase (EC 2.7.8.5), encoded by HMPREF9244_RS05770 or HMPREF9244_RS05645 or HMPREF9244_RS06070. MetaNetX MNXR28716.
- H2O + Phosphatidylglycerophosphate (15-methyl-hexadecanoyl, iso-C17) => Phosphatidylglycerol (15-methyl-hexadecanoyl, iso-C17) + phosphate in the cytosol. isoheptadecanoyl-Phosphatidylglycerophosphate phosphohydrolase (EC 3.1.3.27), no gene assigned. MetaNetX MNXR28722.
- CDP-1,2-diisoheptadecanoylglycerol (15-methyl-hexadecanoyl, iso-C17) + L-serine => CMP + H+ + Phosphatidylserine (15-methyl-hexadecanoyl, iso-C17) in the cytosol. isoheptadecanoyl-CDPdiacylglycerol-serine O-phosphatidyltransferase (EC 2.7.8.8), no gene assigned. MetaNetX MNXR28683.
- H+ + Phosphatidylserine (15-methyl-hexadecanoyl, iso-C17) => CO2 + Phosphatidylethanolamine (15-methyl-hexadecanoyl, iso-C17) in the cytosol. isoheptadecanoyl-phosphatidylserine decarboxylase (EC 4.1.1.65), no gene assigned. MetaNetX MNXR28689.
- Glycerol 3-phosphate + fa11coa, Iso-C17:0 CoA Isoheptadecanoyl-CoA => 1-isoheptadecanoyl-sn-glycerol 3-phosphate (15-methyl-hexadecanoyl, iso-C17) + CoA in the cytosol. isoheptadecanoyl-glycerol-3-phosphate O-acyltransferase (EC 2.3.1.15), no gene assigned. MetaNetX MNXR28662.
- 1-anteisoheptadecanoyl-sn-glycerol 3-phosphate (14-methyl-hexadecanoyl, anteiso-C17) + fa12coa,Anteiso-C17:0 CoA Anteisoheptadecanoyl-CoA => CoA + 1,2-dianteisoheptadecanoyl-sn-glycerol 3-phosphate (14-methyl-hexadecanoyl, anteiso-C17) in the cytosol. anteisoheptadecanoyl-1-acylglycerol-3-phosphate O-acyltransferase (EC 2.3.1.51), encoded by HMPREF9244_RS06020 or HMPREF9244_RS01785. MetaNetX MNXR28671.
- CTP + H+ + 1,2-dianteisoheptadecanoyl-sn-glycerol 3-phosphate (14-methyl-hexadecanoyl, anteiso-C17) => CDP-1,2-dianteisoheptadecanoylglycerol (14-methyl-hexadecanoyl, anteiso-C17) + Diphosphate in the cytosol. anteisoheptadecanoyl-phosphatidate cytidylyltransferase (EC 2.7.7.41), encoded by HMPREF9244_RS05810. MetaNetX MNXR80502.
- CDP-1,2-dianteisoheptadecanoylglycerol (14-methyl-hexadecanoyl, anteiso-C17) + Glycerol 3-phosphate => CMP + H+ + Phosphatidylglycerophosphate (14-methyl-hexadecanoyl, anteiso-C17) in the cytosol. anteisoheptadecanoyl-CDPdiacylglycerolsn-glycerol-3-phosphate 3-phosphatidyltransferase (EC 2.7.8.5), encoded by HMPREF9244_RS05645 or HMPREF9244_RS05770 or HMPREF9244_RS06070. MetaNetX MNXR28717.
- H2O + Phosphatidylglycerophosphate (14-methyl-hexadecanoyl, anteiso-C17) => Phosphatidylglycerol (14-methyl-hexadecanoyl, anteiso-C17) + phosphate in the cytosol. anteisoheptadecanoyl-Phosphatidylglycerophosphate phosphohydrolase (EC 3.1.3.27), no gene assigned. MetaNetX MNXR28723.
- CDP-1,2-dianteisoheptadecanoylglycerol (14-methyl-hexadecanoyl, anteiso-C17) + L-serine => CMP + H+ + Phosphatidylserine (14-methyl-hexadecanoyl, anteiso-C17) in the cytosol. anteisoheptadecanoyl-CDPdiacylglycerol-serine O-phosphatidyltransferase (EC 2.7.8.8), no gene assigned. MetaNetX MNXR28684.
- H+ + Phosphatidylserine (14-methyl-hexadecanoyl, anteiso-C17) => CO2 + Phosphatidylethanolamine (14-methyl-hexadecanoyl, anteiso-C17) in the cytosol. anteisoheptadecanoyl-phosphatidylserine decarboxylase (EC 4.1.1.65), no gene assigned. MetaNetX MNXR28690.
- fa12coa,Anteiso-C17:0 CoA Anteisoheptadecanoyl-CoA + Glycerol 3-phosphate => 1-anteisoheptadecanoyl-sn-glycerol 3-phosphate (14-methyl-hexadecanoyl, anteiso-C17) + CoA in the cytosol. anteisoheptadecanoyl-glycerol-3-phosphate O-acyltransferase (EC 2.3.1.15), no gene assigned. MetaNetX MNXR28663.
- CTP + H+ + 1,2-didodecanoyl-sn-glycerol 3-phosphate => CDP-1,2-didodecanoylglycerol + Diphosphate in the cytosol. CDP-diacylglycerol synthetase (n-C12:0) (EC 2.7.7.41), encoded by HMPREF9244_RS05810. MetaNetX MNXR68647.
- CDP-1,2-didodecanoylglycerol + Glycerol 3-phosphate => CMP + H+ + Phosphatidylglycerophosphate (didodecanoyl, n-C12:0) in the cytosol. Phosphatidylglycerol synthase (n-C12:0) (EC 2.7.8.5), encoded by HMPREF9244_RS06070 or HMPREF9244_RS05645 or HMPREF9244_RS05770. MetaNetX MNXR69692.
- 1-tetradecanoyl-sn-glycerol 3-phosphate + Myristoyl-ACP (n-C14:0ACP) => acyl carrier protein + 1,2-ditetradecanoyl-sn-glycerol 3-phosphate in the cytosol. 1-tetradecanoyl-sn-glycerol 3-phosphate O-acyltransferase (n-C14:0) (EC 2.3.1.51), encoded by HMPREF9244_RS01785 or HMPREF9244_RS06020. MetaNetX MNXR81582.
- 1-tetradec-7-enoyl-sn-glycerol 3-phosphate + cis-tetradec-7-enoyl-[acyl-carrier protein] (n-C14:1) => acyl carrier protein + 1,2-ditetradec-7-enoyl-sn-glycerol 3-phosphate in the cytosol. 1-tetradec-7-enoyl-sn-glycerol 3-phosphate O-acyltransferase (n-C14:1) (EC 2.3.1.51), encoded by HMPREF9244_RS06020 or HMPREF9244_RS01785. MetaNetX MNXR68313.
- CTP + H+ + 1,2-ditetradec-7-enoyl-sn-glycerol 3-phosphate => CDP-1,2-ditetradec-7-enoylglycerol + Diphosphate in the cytosol. CDP-diacylglycerol synthetase (n-C14:1) (EC 2.7.7.41), encoded by HMPREF9244_RS05810. MetaNetX MNXR68649.
- CDP-1,2-ditetradec-7-enoylglycerol + Glycerol 3-phosphate => CMP + H+ + Phosphatidylglycerophosphate (ditetradec-7-enoyl, n-C14:1) in the cytosol. Phosphatidylglycerol synthase (n-C14:1) (EC 2.7.8.5), encoded by HMPREF9244_RS05645 or HMPREF9244_RS05770 or HMPREF9244_RS06070. MetaNetX MNXR69694.
- 1-hexadecanoyl-sn-glycerol 3-phosphate + Palmitoyl-ACP (n-C16:0ACP) => acyl carrier protein + 1,2-dihexadecanoyl-sn-glycerol 3-phosphate in the cytosol. 1-hexadecanoyl-sn-glycerol 3-phosphate O-acyltransferase (n-C16:0) (EC 2.3.1.51), encoded by HMPREF9244_RS01785 or HMPREF9244_RS06020. MetaNetX MNXR81583.
- 1-hexadec-9-enoyl-sn-glycerol 3-phosphate + cis-hexadec-9-enoyl-[acyl-carrier protein] (n-C16:1) => acyl carrier protein + 1,2-dihexadec-9-enoyl-sn-glycerol 3-phosphate in the cytosol. 1-hexadec-7-enoyl-sn-glycerol 3-phosphate O-acyltransferase (n-C16:1) (EC 2.3.1.51), encoded by HMPREF9244_RS01785 or HMPREF9244_RS06020. MetaNetX MNXR81585.
- CTP + H+ + 1,2-dihexadec-9-enoyl-sn-glycerol 3-phosphate => CDP-1,2-dihexadec-9-enoylglycerol + Diphosphate in the cytosol. CDP-diacylglycerol synthetase (n-C16:1) (EC 2.7.7.41), encoded by HMPREF9244_RS05810. MetaNetX MNXR68652.
- CDP-1,2-dihexadec-9-enoylglycerol + Glycerol 3-phosphate => CMP + H+ + Phosphatidylglycerophosphate (dihexadec-9-enoyl, n-C16:1) in the cytosol. Phosphatidylglycerol synthase (n-C16:1) (EC 2.7.8.5), encoded by HMPREF9244_RS06070 or HMPREF9244_RS05770 or HMPREF9244_RS05645. MetaNetX MNXR69697.
- 1-octadec-11-enoyl-sn-glycerol 3-phosphate + cis-octadec-11-enoyl-[acyl-carrier protein] (n-C18:1) => acyl carrier protein + 1,2-dioctadec-11-enoyl-sn-glycerol 3-phosphate in the cytosol. 1-octadec-7-enoyl-sn-glycerol 3-phosphate O-acyltransferase (n-C18:1) (EC 2.3.1.51), encoded by HMPREF9244_RS01785 or HMPREF9244_RS06020. MetaNetX MNXR81588.
- CTP + H+ + 1,2-dioctadec-11-enoyl-sn-glycerol 3-phosphate => CDP-1,2-dioctadec-11-enoylglycerol + Diphosphate in the cytosol. CDP-diacylglycerol synthetase (n-C18:1) (EC 2.7.7.41), encoded by HMPREF9244_RS05810. MetaNetX MNXR68654.
- CDP-1,2-dioctadec-11-enoylglycerol + Glycerol 3-phosphate => CMP + H+ + Phosphatidylglycerophosphate (dioctadec-11-enoyl, n-C18:1) in the cytosol. Phosphatidylglycerol synthase (n-C18:1) (EC 2.7.8.5), encoded by HMPREF9244_RS05645 or HMPREF9244_RS05770 or HMPREF9244_RS06070. MetaNetX MNXR69699.
- 1-acyl-sn-glycerol 3-phosphate(2-) + H2O => laurate + Glycerol 3-phosphate + H+ in the cytosol. Lysophospholipase L1 (2-acylglycerophosphotidate, n-C12:0) (EC 3.1.1.5), encoded by HMPREF9244_RS07680. MetaNetX MNXR3269.
- Glycerol 3-phosphate + Octadecanoyl-ACP (n-C18:0ACP) => 1-octadecanoyl-sn-glycerol 3-phosphate + acyl carrier protein in the cytosol. glycerol-3-phosphate acyltransferase (C18:0) (EC 2.3.1.15), no gene assigned. MetaNetX MNXR82926.
- 1-octadecanoyl-sn-glycerol 3-phosphate + Octadecanoyl-ACP (n-C18:0ACP) => acyl carrier protein + 1,2-dioctadecanoyl-sn-glycerol 3-phosphate in the cytosol. 1-octadecanoyl-sn-glycerol 3-phosphate O-acyltransferase (n-C18:0) (EC 2.3.1.51), encoded by HMPREF9244_RS01785 or HMPREF9244_RS06020. MetaNetX MNXR81586.
- 1-octadecanoyl-sn-glycerol 3-phosphate + H2O => Glycerol 3-phosphate + H+ + octadecanoate (n-C18:0) in the cytosol. Lysophospholipase L1 (2-acylglycerophosphotidate, n-C18:0) (EC 3.1.1.5), encoded by HMPREF9244_RS07680. MetaNetX MNXR69336.
- CTP + Glycerol 3-phosphate + H+ => CDPglycerol + Diphosphate in the cytosol. glycerol-3-phosphate cytidylyltransferase (EC 2.7.7.39), no gene assigned. MetaNetX MNXR99874.
- Glycerol 3-phosphate + NAD+ <=> Dihydroxyacetone phosphate + H+ + NADH in the cytosol. Glycerol-3-Phosphate Dehydrogenase (NAD) (EC 1.1.1.94), encoded by HMPREF9244_RS01790. MetaNetX MNXR2438.
- Glycerol 3-phosphate + NADP+ => Dihydroxyacetone phosphate + H+ + NADPH in the cytosol. glycerol-3-phosphate dehydrogenase (NADP) (EC 1.1.1.94), encoded by HMPREF9244_RS01790. Rhea 11099; KEGG R00844; MetaNetX MNXR99877.
- 1-tetradecanoyl-sn-glycerol 3-phosphate + H2O => Glycerol 3-phosphate + H+ + tetradecanoate (n-C14:0) in the cytosol. Lysophospholipase L1 (2-acylglycerophosphotidate, n-C14:0) (EC 3.1.1.5), encoded by HMPREF9244_RS07680. MetaNetX MNXR3270.
- 1-tetradec-7-enoyl-sn-glycerol 3-phosphate + H2O => Glycerol 3-phosphate + H+ + tetradecenoate (n-C14:1) in the cytosol. Lysophospholipase L1 (2-acylglycerophosphotidate, n-C14:1) (EC 3.1.1.5), encoded by HMPREF9244_RS07680. MetaNetX MNXR69333.
- 1-hexadecanoyl-sn-glycerol 3-phosphate + H2O => Glycerol 3-phosphate + H+ + Hexadecanoate (n-C16:0) in the cytosol. Lysophospholipase L1 (2-acylglycerophosphotidate, n-C16:0) (EC 3.1.1.5), encoded by HMPREF9244_RS07680. MetaNetX MNXR69334.
- 1-hexadec-9-enoyl-sn-glycerol 3-phosphate + H2O => Glycerol 3-phosphate + H+ + Hexadecenoate (n-C16:1) in the cytosol. Lysophospholipase L1 (2-acylglycerophosphotidate, n-C16:1) (EC 3.1.1.5), encoded by HMPREF9244_RS07680. MetaNetX MNXR80380.
- 1-octadec-11-enoyl-sn-glycerol 3-phosphate + H2O => Glycerol 3-phosphate + H+ + octadecenoate (n-C18:1) in the cytosol. Lysophospholipase L1 (2-acylglycerophosphotidate, n-C18:1) (EC 3.1.1.5), encoded by HMPREF9244_RS07680. MetaNetX MNXR69337.
- 1-Acyl-sn-glycero-3-phosphoethanolamine (n-C12:0) + H2O => laurate + sn-Glycero-3-phosphoethanolamine + H+ in the cytosol. Lysophospholipase L1 (2-acylglycerophosphoethanolamine, n-C12:0) (EC 3.1.1.5), encoded by HMPREF9244_RS07680. MetaNetX MNXR94194.
- 1-Acyl-sn-glycero-3-phosphoethanolamine (n-C14:0) + H2O => sn-Glycero-3-phosphoethanolamine + H+ + tetradecanoate (n-C14:0) in the cytosol. Lysophospholipase L1 (2-acylglycerophosphoethanolamine, n-C14:0) (EC 3.1.1.5), encoded by HMPREF9244_RS07680. MetaNetX MNXR3277.
- 1-Acyl-sn-glycero-3-phosphoethanolamine (n-C14:1) + H2O => sn-Glycero-3-phosphoethanolamine + H+ + tetradecenoate (n-C14:1) in the cytosol. Lysophospholipase L1 (2-acylglycerophosphoethanolamine, n-C14:1) (EC 3.1.1.5), encoded by HMPREF9244_RS07680. MetaNetX MNXR94195.
- 1-Acyl-sn-glycero-3-phosphoethanolamine (n-C16:0) + H2O => sn-Glycero-3-phosphoethanolamine + H+ + Hexadecanoate (n-C16:0) in the cytosol. Lysophospholipase L1 (2-acylglycerophosphoethanolamine, n-C16:0) (EC 3.1.1.5), encoded by HMPREF9244_RS07680. MetaNetX MNXR3279.
- 1-Acyl-sn-glycero-3-phosphoethanolamine (n-C16:1) + H2O => sn-Glycero-3-phosphoethanolamine + H+ + Hexadecenoate (n-C16:1) in the cytosol. Lysophospholipase L1 (2-acylglycerophosphoethanolamine, n-C16:1) (EC 3.1.1.5), encoded by HMPREF9244_RS07680. MetaNetX MNXR94196.
- 1-Acyl-sn-glycero-3-phosphoethanolamine (n-C18:0) + H2O => sn-Glycero-3-phosphoethanolamine + H+ + octadecanoate (n-C18:0) in the cytosol. Lysophospholipase L1 (2-acylglycerophosphoethanolamine, n-C18:0) (EC 3.1.1.5), encoded by HMPREF9244_RS07680. MetaNetX MNXR80382.
- 1-Acyl-sn-glycero-3-phosphoethanolamine (n-C18:1) + H2O => sn-Glycero-3-phosphoethanolamine + H+ + octadecenoate (n-C18:1) in the cytosol. Lysophospholipase L1 (2-acylglycerophosphoethanolamine, n-C18:1) (EC 3.1.1.5), encoded by HMPREF9244_RS07680. MetaNetX MNXR80383.
- 1-Acyl-sn-glycero-3-phosphoglycerol (n-C12:0) + H2O => laurate + Glycerophosphoglycerol + H+ in the cytosol. Lysophospholipase L1 (2-acylglycerophosphoglycerol, n-C12:0) (EC 3.1.1.5), encoded by HMPREF9244_RS07680. MetaNetX MNXR94197.
- 1-Acyl-sn-glycero-3-phosphoglycerol (n-C14:0) + H2O => Glycerophosphoglycerol + H+ + tetradecanoate (n-C14:0) in the cytosol. Lysophospholipase L1 (2-acylglycerophosphoglycerol, n-C14:0) (EC 3.1.1.5), encoded by HMPREF9244_RS07680. MetaNetX MNXR94198.
- 1-Acyl-sn-glycero-3-phosphoglycerol (n-C14:1) + H2O => Glycerophosphoglycerol + H+ + tetradecenoate (n-C14:1) in the cytosol. Lysophospholipase L1 (2-acylglycerophosphoglycerol, n-C14:1) (EC 3.1.1.5), encoded by HMPREF9244_RS07680. MetaNetX MNXR94199.
- 1-Acyl-sn-glycero-3-phosphoglycerol (n-C16:0) + H2O => Glycerophosphoglycerol + H+ + Hexadecanoate (n-C16:0) in the cytosol. Lysophospholipase L1 (2-acylglycerophosphoglycerol, n-C16:0) (EC 3.1.1.5), encoded by HMPREF9244_RS07680. MetaNetX MNXR94200.
- 1-Acyl-sn-glycero-3-phosphoglycerol (n-C16:1) + H2O => Glycerophosphoglycerol + H+ + Hexadecenoate (n-C16:1) in the cytosol. Lysophospholipase L1 (2-acylglycerophosphoglycerol, n-C16:1) (EC 3.1.1.5), encoded by HMPREF9244_RS07680. MetaNetX MNXR94201.
- 1-Acyl-sn-glycero-3-phosphoglycerol (n-C18:0) + H2O => Glycerophosphoglycerol + H+ + octadecanoate (n-C18:0) in the cytosol. Lysophospholipase L1 (2-acylglycerophosphoglycerol, n-C18:0) (EC 3.1.1.5), encoded by HMPREF9244_RS07680. MetaNetX MNXR94202.
- 1-Acyl-sn-glycero-3-phosphoglycerol (n-C18:1) + H2O => Glycerophosphoglycerol + H+ + octadecenoate (n-C18:1) in the cytosol. Lysophospholipase L1 (2-acylglycerophosphoglycerol, n-C18:1) (EC 3.1.1.5), encoded by HMPREF9244_RS07680. MetaNetX MNXR69346.
- 2-dodecanoyl-sn-glycerol 3-phosphate + H2O => laurate + Glycerol 3-phosphate + 2 H+ in the cytosol. Lysophospholipase L2 (2-acylglycerophosphotidate, n-C12:0) (EC 3.1.1.5), encoded by HMPREF9244_RS07680. MetaNetX MNXR69347.
- 2-tetradecanoyl-sn-glycerol 3-phosphate + H2O => Glycerol 3-phosphate + 2 H+ + tetradecanoate (n-C14:0) in the cytosol. Lysophospholipase L2 (2-acylglycerophosphotidate, n-C14:0) (EC 3.1.1.5), encoded by HMPREF9244_RS07680. MetaNetX MNXR69348.
- 2-tetradec-7-enoyl-sn-glycerol 3-phosphate + H2O => Glycerol 3-phosphate + 2 H+ + tetradecenoate (n-C14:1) in the cytosol. Lysophospholipase L2 (2-acylglycerophosphotidate, n-C14:1) (EC 3.1.1.5), encoded by HMPREF9244_RS07680. MetaNetX MNXR69349.
- 2-hexadecanoyl-sn-glycerol 3-phosphate + H2O => Glycerol 3-phosphate + 2 H+ + Hexadecanoate (n-C16:0) in the cytosol. Lysophospholipase L2 (2-acylglycerophosphotidate, n-C16:0) (EC 3.1.1.5), encoded by HMPREF9244_RS07680. MetaNetX MNXR83224.
- 2-hexadec-9-enoyl-sn-glycerol 3-phosphate + H2O => Glycerol 3-phosphate + 2 H+ + Hexadecenoate (n-C16:1) in the cytosol. Lysophospholipase L2 (2-acylglycerophosphotidate, n-C16:1) (EC 3.1.1.5), encoded by HMPREF9244_RS07680. MetaNetX MNXR80385.
- 2-octadecanoyl-sn-glycerol 3-phosphate + H2O => Glycerol 3-phosphate + 2 H+ + octadecanoate (n-C18:0) in the cytosol. Lysophospholipase L2 (2-acylglycerophosphotidate, n-C18:0) (EC 3.1.1.5), encoded by HMPREF9244_RS07680. MetaNetX MNXR83225.
- 2-octadec-11-enoyl-sn-glycerol 3-phosphate + H2O => Glycerol 3-phosphate + 2 H+ + octadecenoate (n-C18:1) in the cytosol. Lysophospholipase L2 (2-acylglycerophosphotidate, n-C18:1) (EC 3.1.1.5), encoded by HMPREF9244_RS07680. MetaNetX MNXR69352.
- 2-Acyl-sn-glycero-3-phosphoethanolamine (n-C12:0) + H2O => laurate + sn-Glycero-3-phosphoethanolamine + H+ in the cytosol. Lysophospholipase L2 (2-acylglycerophosphoethanolamine, n-C12:0) (EC 3.1.1.5), encoded by HMPREF9244_RS07680. MetaNetX MNXR94217.
- 2-Acyl-sn-glycero-3-phosphoethanolamine (n-C14:0) + H2O => sn-Glycero-3-phosphoethanolamine + H+ + tetradecanoate (n-C14:0) in the cytosol. Lysophospholipase L2 (2-acylglycerophosphoethanolamine, n-C14:0) (EC 3.1.1.5), encoded by HMPREF9244_RS07680. MetaNetX MNXR3312.
- 2-Acyl-sn-glycero-3-phosphoethanolamine (n-C14:1) + H2O => sn-Glycero-3-phosphoethanolamine + H+ + tetradecenoate (n-C14:1) in the cytosol. Lysophospholipase L2 (2-acylglycerophosphoethanolamine, n-C14:1) (EC 3.1.1.5), encoded by HMPREF9244_RS07680. MetaNetX MNXR94218.
- 2-Acyl-sn-glycero-3-phosphoethanolamine (n-C16:0) + H2O => sn-Glycero-3-phosphoethanolamine + H+ + Hexadecanoate (n-C16:0) in the cytosol. Lysophospholipase L2 (2-acylglycerophosphoethanolamine, n-C16:0) (EC 3.1.1.5), encoded by HMPREF9244_RS07680. MetaNetX MNXR69370.
- 2-Acyl-sn-glycero-3-phosphoethanolamine (n-C16:1) + H2O => sn-Glycero-3-phosphoethanolamine + H+ + Hexadecenoate (n-C16:1) in the cytosol. Lysophospholipase L2 (2-acylglycerophosphoethanolamine, n-C16:1) (EC 3.1.1.5), encoded by HMPREF9244_RS07680. MetaNetX MNXR94219.
- 2-Acyl-sn-glycero-3-phosphoethanolamine (n-C18:0) + H2O => sn-Glycero-3-phosphoethanolamine + H+ + octadecanoate (n-C18:0) in the cytosol. Lysophospholipase L2 (2-acylglycerophosphoethanolamine, n-C18:0) (EC 3.1.1.5), encoded by HMPREF9244_RS07680. MetaNetX MNXR69371.
- 2-Acyl-sn-glycero-3-phosphoethanolamine (n-C18:1) + H2O => sn-Glycero-3-phosphoethanolamine + H+ + octadecenoate (n-C18:1) in the cytosol. Lysophospholipase L2 (2-acylglycerophosphoethanolamine, n-C18:1) (EC 3.1.1.5), encoded by HMPREF9244_RS07680. MetaNetX MNXR94220.
- 2-Acyl-sn-glycero-3-phosphoglycerol (n-C12:0) + H2O => laurate + Glycerophosphoglycerol + H+ in the cytosol. Lysophospholipase L2 (2-acylglycerophosphoglycerol, n-C12:0) (EC 3.1.1.5), encoded by HMPREF9244_RS07680. MetaNetX MNXR94221.
- 2-Acyl-sn-glycero-3-phosphoglycerol (n-C14:0) + H2O => Glycerophosphoglycerol + H+ + tetradecanoate (n-C14:0) in the cytosol. Lysophospholipase L2 (2-acylglycerophosphoglycerol, n-C14:0) (EC 3.1.1.5), encoded by HMPREF9244_RS07680. MetaNetX MNXR94222.
- 2-Acyl-sn-glycero-3-phosphoglycerol (n-C14:1) + H2O => Glycerophosphoglycerol + H+ + tetradecenoate (n-C14:1) in the cytosol. Lysophospholipase L2 (2-acylglycerophosphoglycerol, n-C14:1) (EC 3.1.1.5), encoded by HMPREF9244_RS07680. MetaNetX MNXR94223.
- 2-Acyl-sn-glycero-3-phosphoglycerol (n-C16:0) + H2O => Glycerophosphoglycerol + H+ + Hexadecanoate (n-C16:0) in the cytosol. Lysophospholipase L2 (2-acylglycerophosphoglycerol, n-C16:0) (EC 3.1.1.5), encoded by HMPREF9244_RS07680. MetaNetX MNXR94224.
- 2-Acyl-sn-glycero-3-phosphoglycerol (n-C16:1) + H2O => Glycerophosphoglycerol + H+ + Hexadecenoate (n-C16:1) in the cytosol. Lysophospholipase L2 (2-acylglycerophosphoglycerol, n-C16:1) (EC 3.1.1.5), encoded by HMPREF9244_RS07680. MetaNetX MNXR94225.
- 2-Acyl-sn-glycero-3-phosphoglycerol (n-C18:0) + H2O => Glycerophosphoglycerol + H+ + octadecanoate (n-C18:0) in the cytosol. Lysophospholipase L2 (2-acylglycerophosphoglycerol, n-C18:0) (EC 3.1.1.5), encoded by HMPREF9244_RS07680. MetaNetX MNXR94226.
- 2-Acyl-sn-glycero-3-phosphoglycerol (n-C18:1) + H2O => Glycerophosphoglycerol + H+ + octadecenoate (n-C18:1) in the cytosol. Lysophospholipase L2 (2-acylglycerophosphoglycerol, n-C18:1) (EC 3.1.1.5), encoded by HMPREF9244_RS07680. MetaNetX MNXR94227.

Genes: HMPREF9244_RS01785, HMPREF9244_RS06020, HMPREF9244_RS05810, HMPREF9244_RS01790, HMPREF9244_RS07680, HMPREF9244_RS06070, HMPREF9244_RS05645, HMPREF9244_RS05770